Glycerophospholipid metabolism in Sulfoacidibacillus thermotolerans

Class: Membrane lipid metabolism. Proteins placed by automatic annotation (unreviewed entries).

Member: glycerol-3-phosphate dehydrogenase [NAD(P)(+)] (EC 1.1.1.94); glycerol-3-phosphate dehydrogenase (NAD(+)) (EC 1.1.1.8). Genes: gpsA (BM613_00185, A0A2U3DCT2)
  sn-glycerol 3-phosphate + NAD(+) = dihydroxyacetone phosphate + NADH + H(+) [RHEA:11092]
  sn-glycerol 3-phosphate + NADP(+) = dihydroxyacetone phosphate + NADPH + H(+) [RHEA:11096]
